Biosynthesis of unsaturated fatty acids - Bradysia coprophila
KEGG pathway bcoo01040
Organism: Bradysia coprophila (Eukaryotes > Animals > Insects > Diptera)
Derived from the reference map by orthology, which does not show that the pathway is active here.
Class: Metabolism > Lipid metabolism

beta-Oxidation, peroxisome, VLCFA (module M00861, complete in this genome)
1) (6Z,9Z,12Z,15Z,18Z,21Z)-Tetracosahexaenoyl-CoA => (2E,6Z,9Z,12Z,15Z,18Z,21Z)-Tetracosaheptaenoyl-CoA. (6Z,9Z,12Z,15Z,18Z,21Z)-Tetracosahexaenoyl-CoA + Oxygen <=> (2E,6Z,9Z,12Z,15Z,18Z,21Z)-Tetracosaheptaenoyl-CoA + Hydrogen peroxide (R07934, EC 1.3.3.6). Catalysed by acyl-CoA oxidase: 119070094, 119074113, 119075875, 119078730, 119079900, 119080416, 119080561, 119084630.
2) (2E,6Z,9Z,12Z,15Z,18Z,21Z)-Tetracosaheptaenoyl-CoA => (3R,6Z,9Z,12Z,15Z,18Z,21Z)-3-Hydroxytetracosahexaenoyl-CoA. (3R,6Z,9Z,12Z,15Z,18Z,21Z)-3-Hydroxytetracosahexaenoyl-CoA <=> (2E,6Z,9Z,12Z,15Z,18Z,21Z)-Tetracosaheptaenoyl-CoA + H2O (R07935, EC 4.2.1.119). Catalysed by (3R)-3-hydroxyacyl-CoA dehydrogenase / 3a,7a,12a-trihydroxy-5b-cholest-24-enoyl-CoA hydratase / enoyl-CoA hydratase 2: Mfe2 (119084844).
3) (3R,6Z,9Z,12Z,15Z,18Z,21Z)-3-Hydroxytetracosahexaenoyl-CoA => (6Z,9Z,12Z,15Z,18Z,21Z)-3-Oxotetracosahexaenoyl-CoA. (3R,6Z,9Z,12Z,15Z,18Z,21Z)-3-Hydroxytetracosahexaenoyl-CoA + NAD+ <=> (6Z,9Z,12Z,15Z,18Z,21Z)-3-Oxotetracosahexaenoyl-CoA + NADH + H+ (R07936, EC 1.1.1.-). Catalysed by (3R)-3-hydroxyacyl-CoA dehydrogenase / 3a,7a,12a-trihydroxy-5b-cholest-24-enoyl-CoA hydratase / enoyl-CoA hydratase 2: Mfe2.
4) (6Z,9Z,12Z,15Z,18Z,21Z)-3-Oxotetracosahexaenoyl-CoA => (4Z,7Z,10Z,13Z,16Z,19Z)-Docosahexaenoyl-CoA. (4Z,7Z,10Z,13Z,16Z,19Z)-Docosahexaenoyl-CoA + Acetyl-CoA <=> CoA + (6Z,9Z,12Z,15Z,18Z,21Z)-3-Oxotetracosahexaenoyl-CoA (R07937, EC 2.3.1.176). Catalysed by sterol carrier protein 2: ScpX (119082768), 119084662.
5) New starting compound: (6Z,9Z,12Z,15Z,18Z)-Tetracosapentaenoyl-CoA => (2E,6Z,9Z,12Z,15Z,18Z)-Tetracosahexaenoyl-CoA. (6Z,9Z,12Z,15Z,18Z)-Tetracosapentaenoyl-CoA + Oxygen <=> (2E,6Z,9Z,12Z,15Z,18Z)-Tetracosahexaenoyl-CoA + Hydrogen peroxide (R07950, EC 1.3.3.6). Catalysed by acyl-CoA oxidase: 119070094, 119074113, 119075875, 119078730, 119079900, 119080416, 119080561, 119084630.
6) (2E,6Z,9Z,12Z,15Z,18Z)-Tetracosahexaenoyl-CoA => (3R,6Z,9Z,12Z,15Z,18Z)-3-Hydroxytetracosapentaenoyl-CoA. (3R,6Z,9Z,12Z,15Z,18Z)-3-Hydroxytetracosapentaenoyl-CoA <=> (2E,6Z,9Z,12Z,15Z,18Z)-Tetracosahexaenoyl-CoA + H2O (R07951, EC 4.2.1.119). Catalysed by (3R)-3-hydroxyacyl-CoA dehydrogenase / 3a,7a,12a-trihydroxy-5b-cholest-24-enoyl-CoA hydratase / enoyl-CoA hydratase 2: Mfe2.
7) (3R,6Z,9Z,12Z,15Z,18Z)-3-Hydroxytetracosapentaenoyl-CoA => (6Z,9Z,12Z,15Z,18Z)-3-Oxotetracosapentaenoyl-CoA. (3R,6Z,9Z,12Z,15Z,18Z)-3-Hydroxytetracosapentaenoyl-CoA + NAD+ <=> (6Z,9Z,12Z,15Z,18Z)-3-Oxotetracosapentaenoyl-CoA + NADH + H+ (R07952, EC 1.1.1.-). Catalysed by (3R)-3-hydroxyacyl-CoA dehydrogenase / 3a,7a,12a-trihydroxy-5b-cholest-24-enoyl-CoA hydratase / enoyl-CoA hydratase 2: Mfe2.
8) (6Z,9Z,12Z,15Z,18Z)-3-Oxotetracosapentaenoyl-CoA => (4Z,7Z,10Z,13Z,16Z)-Docosapentaenoyl-CoA. (4Z,7Z,10Z,13Z,16Z)-Docosapentaenoyl-CoA + Acetyl-CoA <=> CoA + (6Z,9Z,12Z,15Z,18Z)-3-Oxotetracosapentaenoyl-CoA (R07953, EC 2.3.1.176). Catalysed by sterol carrier protein 2: ScpX, 119084662.

Further reactions
* Palmitoyl-CoA => 3-Oxostearoyl-CoA + CO2 + CoA. Malonyl-CoA + Palmitoyl-CoA <=> 3-Oxostearoyl-CoA + CoA + CO2 (R07758, EC 2.3.1.199). Catalysed by elongation of very long chain fatty acids protein 6: 119077987, 119077991, Baldspot (119079500).
* 3-Oxostearoyl-CoA + NADPH + H+ => NADP+ + 3-Hydroxyoctadecanoyl-CoA. 3-Oxostearoyl-CoA + NADPH + H+ <=> 3-Hydroxyoctadecanoyl-CoA + NADP+ (R07759, EC 1.1.1.330). Catalysed by 17beta-estradiol 17-dehydrogenase / very-long-chain 3-oxoacyl-CoA reductase: 119067540, spidey (119067809), 119069149, 119069150, 119072518, 119078942, 119082828.
* 3-Hydroxyoctadecanoyl-CoA => (2E)-Octadecenoyl-CoA. 3-Hydroxyoctadecanoyl-CoA <=> (2E)-Octadecenoyl-CoA + H2O (R07760, EC 4.2.1.134). Catalysed by very-long-chain (3R)-3-hydroxyacyl-CoA dehydratase: Hacd2 (119074643), Hacd1 (119076485).
* NADPH + H+ + (2E)-Octadecenoyl-CoA => Stearoyl-CoA. (2E)-Octadecenoyl-CoA + NADPH + H+ <=> Stearoyl-CoA + NADP+ (R07761, EC 1.3.1.93). Catalysed by very-long-chain enoyl-CoA reductase: Sc2 (119072652).
* Stearoyl-CoA => Oleoyl-CoA. Stearoyl-CoA + 2 Ferrocytochrome b5 + Oxygen + 2 H+ <=> Oleoyl-CoA + 2 Ferricytochrome b5 + 2 H2O (R02222, EC 1.14.19.1). Catalysed by stearoyl-CoA desaturase (Delta-9 desaturase): 119067486, 119068350, 119068351, 119068355, 119068358, 119069234, 119070091, 119070444, 119073559, 119074430, 119080746, 119080747, 119082893, 119083688, 119083691.
* Links Oleoyl-CoA and Linoleoyl-CoA. Oleoyl-CoA + 2 Ferrocytochrome b5 + Oxygen + 2 H+ <=> Linoleoyl-CoA + 2 Ferricytochrome b5 + 2 H2O (R11043, EC 1.14.19.6). Catalysed by omega-6 fatty acid desaturase / acyl-lipid omega-6 desaturase (Delta-12 desaturase): 119067137, 119073867, 119077976, 119084236, 119085821.
* Palmitoyl-CoA => Palmitoleoyl-CoA. Palmitoyl-CoA + 2 Ferrocytochrome b5 + Oxygen + 2 H+ <=> Palmitoleoyl-CoA + 2 Ferricytochrome b5 + 2 H2O (R12173, EC 1.14.19.1). Catalysed by stearoyl-CoA desaturase (Delta-9 desaturase): 119067486, 119068350, 119068351, 119068355, 119068358, 119069234, 119070091, 119070444, 119073559, 119074430, 119080746, 119080747, 119082893, 119083688, 119083691.

Other genes on the map
* 119073702: elongation of very long chain fatty acids protein 4-like [K10249; EC 2.3.1.199]
* 119084199: elongation of very long chain fatty acids protein-like isoform X1 [K10249; EC 2.3.1.199]
* Elovl7 (119070538): elongation of very long chain fatty acids protein isoform X1 [K10250; EC 2.3.1.199]
* 119070545: elongation of very long chain fatty acids protein AAEL008004 isoform X1 [K10250; EC 2.3.1.199]
* 119070547: elongation of very long chain fatty acids protein AAEL008004 [K10250; EC 2.3.1.199]

Modules complete in this genome
* Fatty acid elongation in endoplasmic reticulum (M00415)
* beta-Oxidation, peroxisome, VLCFA (M00861)
